Beta-ketoadipate pathway in Streptomyces afghaniensis 772

Class: Aromatic compound metabolism. Proteins placed by automatic annotation (unreviewed entries).

Sub-pathway: 5-oxo-4,5-dihydro-2-furylacetate from catechol
Step 3 of 3: muconolactone Delta-isomerase (EC 5.3.3.4). Genes: STAFG_3075 (S4NNA7)
  (S)-muconolactone = (4,5-dihydro-5-oxofuran-2-yl)-acetate [RHEA:12348]
